Nutrient uptake > phosphorus assimilation > phosphate uptake > phosphate transporter (PHO1)
Olea europaea, MapMan bin assignment (PLAZA 5.0)

Identifier: 25.3.2.2
Parent bin: Nutrient uptake > phosphorus assimilation > phosphate uptake

Genes assigned to this bin (9):
- Oeu020668.3
- Oeu021069.1
- Oeu021070.1
- Oeu024117.2
- Oeu027409.1
- Oeu041862.2
- Oeu044396.1
- Oeu054544.1
- Oeu055241.1
